External stimuli response > light > red/far red light > PHY-A translocation regulator (FHY1/FHL)
Triticum turgidum, MapMan bin assignment (PLAZA 5.0)

Identifier: 26.1.1.2
Parent bin: External stimuli response > light > red/far red light

Genes assigned to this bin (2):
- TRITD4Av1G043380
- TRITD4Bv1G127680
